One subsystem of EMBL GEMs Gulosibacter molinativorax DSM 13485, a genome-scale metabolic model of Gulosibacter molinativorax DSM 13485: 107 reactions and 97 genes.
The model file names no subsystems; reactions are grouped by the subsystem or pathway that their identifiers have in BiGG, VMH, KEGG or MetaCyc, so a group may be only a fragment of its pathway.

1. 4-aminobenzoate synthase, EC 4.1.3.38
   4-amino-4-deoxychorismate -> 4-Aminobenzoate + H+ + Pyruvate  (cytosol)
   Genes: WP_084147452.1

2. 1-deoxy-D-xylulose 5-phosphate synthase, EC 2.2.1.7
   Glyceraldehyde 3-phosphate + H+ + Pyruvate -> CO2 + 1-deoxy-D-xylulose 5-phosphate  (cytosol)
   Genes: WP_051266143.1

3. 1-deoxy-D-xylulose reductoisomerase, EC 1.1.1.267
   1-deoxy-D-xylulose 5-phosphate + H+ + NADPH -> 2-C-methyl-D-erythritol 4-phosphate + NADP+  (cytosol)
   Genes: WP_035731271.1

4. 2-C-methyl-D-erythritol 4-phosphate cytidylyltransferase, EC 2.7.7.60
   2-C-methyl-D-erythritol 4-phosphate + CTP + H+ -> 4-(cytidine 5'-diphospho)-2-C-methyl-D-erythritol + Diphosphate  (cytosol)
   Genes: WP_026935840.1

5. 4-(cytidine 5'-diphospho)-2-C-methyl-D-erythritol kinase, EC 2.7.1.148
   4-(cytidine 5'-diphospho)-2-C-methyl-D-erythritol + ATP -> 2-phospho-4-(cytidine 5'-diphospho)-2-C-methyl-D-erythritol + ADP + H+  (cytosol)
   Genes: WP_026936292.1

6. 2-C-methyl-D-erythritol 2,4-cyclodiphosphate synthase, EC 4.6.1.12
   2-phospho-4-(cytidine 5'-diphospho)-2-C-methyl-D-erythritol -> 2-C-methyl-D-erythritol 2,4-cyclodiphosphate + CMP  (cytosol)
   Genes: WP_026935840.1

7. 2C-methyl-D-erythritol 2,4 cyclodiphosphate dehydratase
   2-C-methyl-D-erythritol 2,4-cyclodiphosphate + NADH -> 1-hydroxy-2-methyl-2-(E)-butenyl 4-diphosphate + H2O + NAD+  (cytosol)
   Genes: WP_026935611.1

8. 1-hydroxy-2-methyl-2-(E)-butenyl 4-diphosphate reductase (dmpp), EC 1.17.1.2
   H+ + 1-hydroxy-2-methyl-2-(E)-butenyl 4-diphosphate + NADH -> Dimethylallyl diphosphate + H2O + NAD+  (cytosol)
   Genes: WP_026936655.1 or WP_084147379.1

9. Dimethylallyltranstransferase, EC 2.5.1.1
   Dimethylallyl diphosphate + Isopentenyl diphosphate -> Geranyl diphosphate + Diphosphate  (cytosol)
   Genes: WP_051266183.1 or WP_084147616.1

10. Geranyltranstransferase, EC 2.5.1.10
   Geranyl diphosphate + Isopentenyl diphosphate -> Farnesyl diphosphate + Diphosphate  (cytosol)
   Genes: WP_084147377.1 or WP_084147616.1

11. Octaprenyl pyrophosphate synthase, EC 2.5.1.90
   Farnesyl diphosphate + 5 Isopentenyl diphosphate -> All-trans-Octaprenyl diphosphate + 5 Diphosphate  (cytosol)
   Genes: WP_084147616.1

12. 1,4-dihydroxy-2-naphthoate octaprenyltransferase
   1,4-Dihydroxy-2-naphthoate + All-trans-Octaprenyl diphosphate -> 2-Demethylmenaquinone 8 + CO2 + H+ + Diphosphate  (cytosol)
   Genes: WP_026937547.1

13. Isopentenyl-diphosphate D-isomerase, EC 5.3.3.2
   Isopentenyl diphosphate <-> Dimethylallyl diphosphate  (cytosol)
   Genes: WP_051267453.1 or WP_084147537.1

14. 1-hydroxy-2-methyl-2-(E)-butenyl 4-diphosphate reductase (ipdp), EC 1.17.1.2
   H+ + 1-hydroxy-2-methyl-2-(E)-butenyl 4-diphosphate + NADH -> H2O + Isopentenyl diphosphate + NAD+  (cytosol)
   Genes: WP_026936655.1 or WP_084147379.1

15. Aspartate 1-decarboxylase, EC 4.1.1.15
   L-Aspartate + H+ -> Beta-Alanine + CO2  (cytosol)
   Genes: WP_026936784.1

16. Pantothenate synthase, EC 6.3.2.1
   Beta-Alanine + ATP + (R)-Pantoate -> AMP + H+ + (R)-Pantothenate + Diphosphate  (cytosol)
   Genes: WP_084147400.1

17. Pantothenate kinase, EC 2.7.1.33
   ATP + (R)-Pantothenate -> D-4'-Phosphopantothenate + ADP + H+  (cytosol)
   Genes: WP_026937680.1 or WP_035731642.1

18. Phosphopantothenate-cysteine ligase, EC 6.3.2.5
   D-4'-Phosphopantothenate + CTP + L-Cysteine -> N-((R)-4-Phosphopantothenoyl)-L-cysteine + CMP + H+ + Diphosphate  (cytosol)
   Genes: WP_051266654.1

19. Phosphopantothenoylcysteine decarboxylase, EC 4.1.1.36
   N-((R)-4-Phosphopantothenoyl)-L-cysteine + H+ -> CO2 + Pantetheine 4'-phosphate  (cytosol)
   Genes: WP_051266654.1

20. Pantetheine-phosphate adenylyltransferase, EC 2.7.7.3
   ATP + H+ + Pantetheine 4'-phosphate -> Dephospho-CoA + Diphosphate  (cytosol)
   Genes: WP_026936742.1

21. Dephospho-CoA kinase, EC 2.7.1.24
   ATP + Dephospho-CoA -> ADP + CoA + H+  (cytosol)
   Genes: WP_084147449.1

22. L-aspartate oxidase
   L-Aspartate + Ubiquinone-8 -> H+ + Iminoaspartate + Ubiquinol-8  (cytosol)
   Genes: WP_026935934.1

23. Quinolinate synthase, EC 2.5.1.72
   Dihydroxyacetone phosphate + Iminoaspartate -> 2 H2O + Phosphate + Quinolinate  (cytosol)
   Genes: WP_026935935.1

24. Nicotinate-nucleotide diphosphorylase (carboxylating), EC 2.4.2.19
   2 H+ + 5-Phospho-alpha-D-ribose 1-diphosphate + Quinolinate -> CO2 + Nicotinate D-ribonucleotide + Diphosphate  (cytosol)
   Genes: WP_026935933.1

25. L-aspartate oxidase
   L-Aspartate + Menaquinone 8 -> H+ + Iminoaspartate + Menaquinol 8  (cytosol)
   Genes: WP_026935934.1

26. L-aspartate oxidase, EC 1.5.99
   L-Aspartate + Fumarate -> H+ + Iminoaspartate + Succinate  (cytosol)
   Genes: WP_026935934.1

27. L-aspartate oxidase, EC 1.4.3.16
   L-Aspartate + O2 -> H+ + Hydrogen peroxide + Iminoaspartate  (cytosol)
   Genes: WP_026935934.1

28. Cyclic pyranopterin monophosphate synthase, EC 4.1.99.18
   GTP + H2O -> Cyclic pyranopterin monophosphate + Diphosphate  (cytosol)
   Genes: WP_026937573.1 and WP_051267207.1

29. Molybdopterin synthase
   Cyclic pyranopterin monophosphate + Cu2+ + 2 MoaD Protein with thiocarboxylate -> 5 H+ + 2 MoaD Protein with carboxylate + Molybdopterin  (cytosol)

30. Molybdopterin synthase sulfurylase
   ATP + H+ + MoaD Protein with carboxylate -> MoaD Protein with bound AMP + Diphosphate  (cytosol)
   Genes: WP_051267209.1

31. MoaD sulfuration (nadh, assumed)
   IscS with bound sulfur + MoaD Protein with bound AMP + NADH -> AMP + IscS sulfur acceptor protein + MoaD Protein with thiocarboxylate + NAD+  (cytosol)

32. ISC Cysteine desulfuration
   L-Cysteine + IscS sulfur acceptor protein -> L-Alanine + IscS with bound sulfur  (cytosol)
   Genes: WP_026937762.1 or WP_084147311.1

33. Molybdopterin adenylyltransferase, EC 2.7.7.75
   ATP + H+ + Molybdopterin -> Adenylated molybdopterin + Diphosphate  (cytosol)
   Genes: WP_084147360.1

34. Bis-molybdenum cofactor synthase
   Molybdenum cofactor + Adenylated molybdopterin -> AMP + Bis-molybdenum cofactor + Cu2+  (cytosol)
   Genes: WP_026937576.1

35. Bis-molybdopterin guanine dinucleotide synthase (single GDP)
   Bis-molybdenum cofactor + GTP + H+ -> Bis-molybdopterin mono-guanine dinucleotide + Diphosphate  (cytosol)
   Genes: WP_026936163.1

36. Bis-molybdopterin guanine dinucleotide synthase
   Bis-molybdopterin mono-guanine dinucleotide + GTP + H+ -> Bis-molybdopterin guanine dinucleotide + Diphosphate  (cytosol)
   Genes: WP_026936163.1

37. Molybdenum cofactor synthase
   2 H+ + Molybdate + Adenylated molybdopterin -> AMP + Cu2+ + H2O + Molybdenum cofactor  (cytosol)
   Genes: WP_026937576.1

38. 3,4-Dihydroxy-2-butanone-4-phosphate synthase, EC 4.1.99.12
   D-Ribulose 5-phosphate -> 3,4-dihydroxy-2-butanone 4-phosphate + Formate + H+  (cytosol)
   Genes: WP_051267215.1

39. Riboflavin synthase, EC 2.5.1.78
   4-(1-D-Ribitylamino)-5-aminouracil + 3,4-dihydroxy-2-butanone 4-phosphate -> 6,7-Dimethyl-8-(1-D-ribityl)lumazine + 2 H2O + Phosphate  (cytosol)
   Genes: WP_026936725.1 and WP_084147456.1

40. Riboflavin synthase, EC 2.5.1.9
   2 6,7-Dimethyl-8-(1-D-ribityl)lumazine -> 4-(1-D-Ribitylamino)-5-aminouracil + Riboflavin  (cytosol)
   Genes: WP_026936725.1 and WP_084147456.1

41. Riboflavin kinase, EC 2.7.1.26
   ATP + Riboflavin -> ADP + FMN + H+  (cytosol)
   Genes: WP_026935623.1 or WP_084147296.1

42. FMN adenylyltransferase, EC 2.7.7.2
   ATP + FMN + H+ -> FAD + Diphosphate  (cytosol)
   Genes: WP_026935623.1

43. FMN reductase, EC 1.5.1.42
   FMN + H+ + NADH -> Reduced FMN + NAD+  (cytosol)
   Genes: WP_026935659.1 or WP_026935733.1 or WP_026936679.1

44. FMN reductase, EC 1.5.1.39
   FMN + H+ + NADPH -> Reduced FMN + NADP+  (cytosol)
   Genes: WP_026935659.1 or WP_026935733.1 or WP_026936221.1

45. Dihydrofolate synthase, EC 6.3.2.17
   ATP + Dihydropteroate + L-Glutamate -> ADP + 7,8-Dihydrofolate + H+ + Phosphate  (cytosol)
   Genes: WP_084147582.1

46. Dihydrofolate reductase, EC 1.5.1.3
   7,8-Dihydrofolate + H+ + NADPH <-> NADP+ + 5,6,7,8-Tetrahydrofolate  (cytosol)
   Genes: WP_026937208.1

47. FAD reductase, EC 1.5.1.45
   FAD + H+ + NADH -> FADH2 + NAD+  (cytosol)
   Genes: WP_026936270.1

48. GDP diphosphokinase, EC 2.7.6.5
   ATP + GDP -> AMP + H+ + Guanosine 3',5'-bis(diphosphate)  (cytosol)

49. Guanosine-3',5'-bis(diphosphate) 3'-diphosphatase, EC 3.1.7.2
   H2O + Guanosine 3',5'-bis(diphosphate) -> GDP + Diphosphate  (cytosol)
   Genes: WP_084147373.1

50. Glutathione oxidoreductase, EC 1.8.1.7
   Oxidized glutathione + H+ + NADPH <-> 2 Reduced glutathione + NADP+  (cytosol)
   Genes: WP_026937400.1 or WP_035731859.1

51. Formaldehyde glutathione ligase (spontaneous), EC 4.4.1.22
   Formaldehyde + Reduced glutathione <-> Hydroxymethylglutathione  (cytosol)
   Genes: none (spontaneous)

52. Formaldehyde dehydrogenase, EC 1.1.1, 1.1.1.284
   Hydroxymethylglutathione + NAD+ <-> S-Formylglutathione + H+ + NADH  (cytosol)
   Genes: WP_026935779.1 or WP_084147310.1

53. S-Formylglutathione hydralase, EC 3.1.2.12
   S-Formylglutathione + H2O -> Formate + Reduced glutathione + H+  (cytosol)

54. GTP cyclohydrolase I, EC 3.5.4.16
   GTP + H2O -> 2-Amino-4-hydroxy-6-(erythro-1,2,3-trihydroxypropyl)dihydropteridine triphosphate + Formate + H+  (cytosol)
   Genes: WP_051266481.1

55. Dihydroneopterin triphosphate pyrophosphatase, EC 3.6.1.67
   2-Amino-4-hydroxy-6-(erythro-1,2,3-trihydroxypropyl)dihydropteridine triphosphate + H2O -> Dihydroneopterin monophosphate + H+ + Diphosphate  (cytosol)
   Genes: WP_026936453.1 or WP_026937551.1 or WP_051266756.1 or WP_084147726.1

56. Dihydroneopterin monophosphate dephosphorylase, EC 3.6.1.-
   Dihydroneopterin monophosphate + H2O -> Dihydroneopterin + Phosphate  (cytosol)
   Genes: WP_026936453.1 or WP_026937551.1

57. GTP cyclohydrolase II (25drapp), EC 3.5.4.25
   GTP + 3 H2O -> 2,5-Diamino-6-(ribosylamino)-4-(3H)-pyrimidinone 5'-phosphate + Formate + 2 H+ + Diphosphate  (cytosol)

58. Diaminohydroxyphosphoribosylaminopryrimidine deaminase (25drapp), EC 3.5.4.26
   2,5-Diamino-6-(ribosylamino)-4-(3H)-pyrimidinone 5'-phosphate + H+ + H2O -> 5-Amino-6-(5'-phosphoribosylamino)uracil + Ammonium  (cytosol)
   Genes: WP_084147470.1

59. 5-amino-6-(5-phosphoribosylamino)uracil reductase, EC 1.1.1.193
   5-Amino-6-(5'-phosphoribosylamino)uracil + H+ + NADPH -> 5-Amino-6-(5'-phosphoribitylamino)uracil + NADP+  (cytosol)
   Genes: WP_051266131.1

60. Pyrimidine phosphatase, EC 3.1.3.-
   5-Amino-6-(5'-phosphoribitylamino)uracil + H2O -> 4-(1-D-Ribitylamino)-5-aminouracil + Phosphate  (cytosol)

61. GTP diphosphokinase, EC 2.7.6.5
   ATP + GTP -> AMP + Guanosine 3'-diphosphate 5'-triphosphate + H+  (cytosol)
   Genes: WP_026936611.1

62. Guanosine 3'-diphosphate 5'-triphosphate 3'-diphosphatase, EC 3.1.7.2
   Guanosine 3'-diphosphate 5'-triphosphate + H2O -> GTP + Diphosphate  (cytosol)
   Genes: WP_084147373.1

63. Hydroxyethylthiazole kinase, EC 2.7.1.50
   4-Methyl-5-(2-hydroxyethyl)-thiazole + ATP -> 4-Methyl-5-(2-phosphoethyl)-thiazole + ADP + H+  (cytosol)

64. Thiamine-phosphate diphosphorylase, EC 2.5.1.3
   2-Methyl-4-amino-5-hydroxymethylpyrimidine diphosphate + 4-Methyl-5-(2-phosphoethyl)-thiazole + H+ -> Diphosphate + Thiamin monophosphate  (cytosol)

65. Thiamine-phosphate kinase, EC 2.7.4.16
   ATP + Thiamin monophosphate -> ADP + Thiamine diphosphate  (cytosol)
   Genes: WP_084147464.1

66. 2-oxoglutarate decarboxylase, EC 4.1.1.71
   2-Oxoglutarate + H+ + Thiamine diphosphate -> CO2 + Succinate semialdehyde-thiamin diphosphate anion  (cytosol)
   Genes: WP_026937548.1

67. 2-succinyl-6-hydroxy-2,4-cyclohexadiene 1-carboxylate synthase
   Isochorismate + Succinate semialdehyde-thiamin diphosphate anion -> 2-Succinyl-6-hydroxy-2,4-cyclohexadiene-1-carboxylate + Pyruvate + Thiamine diphosphate  (cytosol)
   Genes: WP_026937548.1

68. O-succinylbenzoate-CoA synthase, EC 4.2.1.113
   2-Succinyl-6-hydroxy-2,4-cyclohexadiene-1-carboxylate -> H2O + O-Succinylbenzoate  (cytosol)
   Genes: WP_026937543.1

69. O-succinylbenzoate-CoA ligase, EC 6.2.1.26
   ATP + CoA + O-Succinylbenzoate -> AMP + Diphosphate + O-Succinylbenzoyl-CoA  (cytosol)
   Genes: WP_026937384.1 or WP_051267175.1

70. Naphthoate synthase, EC 4.1.3.36
   O-Succinylbenzoyl-CoA -> CoA + 1,4-Dihydroxy-2-naphthoate  (cytosol)
   Genes: WP_026937546.1

71. Thiamin pyrophosphatase, EC 3.6.1.15
   H2O + Thiamine diphosphate -> H+ + Phosphate + Thiamin monophosphate  (cytosol)
   Genes: WP_026935851.1 or WP_051267453.1

72. Hydroxymethylpyrimidine kinase (ATP), EC 2.7.1.49
   4-Amino-5-hydroxymethyl-2-methylpyrimidine + ATP -> 4-Amino-2-methyl-5-phosphomethylpyrimidine + ADP + H+  (cytosol)
   Genes: WP_026936825.1

73. Phosphomethylpyrimidine kinase, EC 2.7.4.7
   4-Amino-2-methyl-5-phosphomethylpyrimidine + ATP -> 2-Methyl-4-amino-5-hydroxymethylpyrimidine diphosphate + ADP  (cytosol)
   Genes: WP_026936825.1

74. 2-Methyl-4-amino-5-hydroxymethylpyrimidine diphosphatase
   2-Methyl-4-amino-5-hydroxymethylpyrimidine diphosphate + H2O -> 4-Amino-2-methyl-5-phosphomethylpyrimidine + H+ + Phosphate  (cytosol)
   Genes: WP_026935851.1 or WP_051267453.1

75. Isochorismate synthase, EC 5.4.4.2
   Chorismate <-> Isochorismate  (cytosol)
   Genes: WP_084147615.1

76. Isochorismatase, EC 3.3.2.1
   H2O + Isochorismate -> 2,3-Dihydro-2,3-dihydroxybenzoate + Pyruvate  (cytosol)

77. 2,3-dihydro-2,3-dihydroxybenzoate dehydrogenase, EC 1.3.1.28
   2,3-Dihydro-2,3-dihydroxybenzoate + NAD+ <-> 2,3-Dihydroxybenzoate + H+ + NADH  (cytosol)
   Genes: WP_026935743.1

78. 2,3-dihydroxybenzoate adenylate synthase, EC 2.7.7.58
   2,3-Dihydroxybenzoate + ATP -> (2,3-Dihydroxybenzoyl)adenylate + Diphosphate  (cytosol)

79. Enterochelin synthase
   3 (2,3-Dihydroxybenzoyl)adenylate + 3 L-seryl-AMP -> 6 AMP + Enterochelin + 9 H+  (cytosol)

80. 3-methyl-2-oxobutanoate hydroxymethyltransferase, EC 2.1.2.11
   3-Methyl-2-oxobutanoate + H2O + 5,10-Methylenetetrahydrofolate -> 2-Dehydropantoate + 5,6,7,8-Tetrahydrofolate  (cytosol)
   Genes: WP_051265879.1

81. 2-dehydropantoate 2-reductase, EC 1.1.1.169
   2-Dehydropantoate + H+ + NADPH -> NADP+ + (R)-Pantoate  (cytosol)
   Genes: WP_026937191.1 or WP_051265821.1

82. NAD diphosphatase, EC 3.6.1.9
   H2O + NAD+ -> AMP + 2 H+ + NMN  (cytosol)
   Genes: WP_026937181.1 or WP_035732000.1

83. Nicotinamide-nucleotide adenylyltransferase, EC 2.7.7.18
   ATP + H+ + NMN -> NAD+ + Diphosphate  (cytosol)

84. NMN nucleosidase, EC 3.2.2.14
   H2O + NMN -> H+ + Nicotinamide + Alpha-D-Ribose 5-phosphate  (cytosol)

85. Nicotinamidase, EC 3.5.1.19
   H2O + Nicotinamide -> Nicotinate + Ammonium  (cytosol)
   Genes: WP_026936542.1 or WP_026937235.1 or WP_026937571.1 or WP_035732195.1

86. Nicotinic acid mononucleotide pyrophosphorylase, EC 6.3.4.21
   ATP + H2O + Nicotinate + 5-Phospho-alpha-D-ribose 1-diphosphate -> ADP + Nicotinate D-ribonucleotide + Phosphate + Diphosphate  (cytosol)
   Genes: WP_051267306.1

87. NAD kinase, EC 2.7.1.23
   ATP + NAD+ -> ADP + H+ + NADP+  (cytosol)
   Genes: WP_026937921.1

88. NAD synthase (nh3), EC 6.3.1.5
   ATP + Deamino-NAD+ + Ammonium -> AMP + H+ + NAD+ + Diphosphate  (cytosol)
   Genes: WP_026937149.1

89. Ribosylnicotinamide kinase, EC 2.7.1.22
   ATP + N Ribosylnicotinamide C11H15N2O5 -> ADP + H+ + NMN  (cytosol)
   Genes: WP_035732271.1

90. (L-seryl)adenylate synthase
   ATP + H+ + L-Serine <-> Diphosphate + L-seryl-AMP  (cytosol)
   Genes: WP_026935654.1

91. Thiamine kinase, EC 2.7.1.89
   ATP + Thiamin -> ADP + H+ + Thiamin monophosphate  (cytosol)

92. Coproporphyrinogen oxidase (O2 required), EC 1.3.3.3
   Coproporphyrinogen III + 2 H+ + O2 -> 2 CO2 + 2 H2O + Protoporphyrinogen IX  (cytosol)
   Genes: WP_035731291.1

93. Protoporphyrinogen oxidase (aerobic), EC 1.3.3.4
   1.5 O2 + Protoporphyrinogen IX -> 3 H2O + Protoporphyrin  (cytosol)
   Genes: WP_026936490.1 or WP_026937483.1 or WP_084147253.1

94. Ferrochelatase, EC 4.99.1.1
   Fe2+ + Protoporphyrin -> 2 H+ + Protoheme  (cytosol)
   Genes: WP_026936860.1

95. Glutamate-1-semialdehyde aminotransferase, EC 5.4.3.8
   L-Glutamate 1-semialdehyde <-> 5-Amino-4-oxopentanoate  (cytosol)
   Genes: WP_026936494.1 or WP_026936813.1

96. Porphobilinogen synthase, EC 4.2.1.24
   2 5-Amino-4-oxopentanoate -> H+ + 2 H2O + Porphobilinogen  (cytosol)
   Genes: WP_026936493.1

97. Hydroxymethylbilane synthase, EC 4.3.1.8
   H2O + 4 Porphobilinogen -> Hydroxymethylbilane + 4 Ammonium  (cytosol)
   Genes: WP_051266572.1

98. Uroporphyrinogen-III synthase, EC 4.2.1.75
   Hydroxymethylbilane -> H2O + Uroporphyrinogen III  (cytosol)
   Genes: WP_026936492.1

99. Uroporphyrinogen decarboxylase (uroporphyrinogen III), EC 4.1.1.37
   4 H+ + Uroporphyrinogen III -> 4 CO2 + Coproporphyrinogen III  (cytosol)
   Genes: WP_026936489.1

100. Glutamyl-tRNA reductase, EC 1.2.1.70
   L-Glutamyl-tRNA(Glu) + H+ + NADPH -> L-Glutamate 1-semialdehyde + NADP+ + TRNA (Glu)  (cytosol)
   Genes: WP_051266570.1

101. Glutamyl-tRNA synthetase, EC 6.1.1.24
   ATP + L-Glutamate + TRNA (Glu) -> AMP + L-Glutamyl-tRNA(Glu) + Diphosphate  (cytosol)

102. Hypothetical enyme, EC 3.1.3.74
   H2O + Pyridoxamine 5'-phosphate -> Phosphate + Pyridoxamine  (cytosol)
   Genes: WP_035733026.1

103. Pyridoxamine kinase, EC 2.7.1.35
   ATP + Pyridoxamine -> ADP + H+ + Pyridoxamine 5'-phosphate  (cytosol)

104. Pyridoxine 5-phosphate phosphatase, EC 3.1.3.74
   H2O + Pyridoxine 5'-phosphate -> Phosphate + Pyridoxine  (cytosol)
   Genes: WP_026936598.1 or WP_026937007.1 or WP_035732476.1 or WP_035733026.1

105. Pyridoxine kinase, EC 2.7.1.35
   ATP + Pyridoxine -> ADP + H+ + Pyridoxine 5'-phosphate  (cytosol)

106. Pyridoxal kinase, EC 2.7.1.35
   ATP + Pyridoxal -> ADP + H+ + Pyridoxal 5'-phosphate  (cytosol)

107. Pyridoxal 5-phosphate phosphatase, EC 3.1.3.74
   H2O + Pyridoxal 5'-phosphate -> Phosphate + Pyridoxal  (cytosol)
   Genes: WP_026936598.1 or WP_026937007.1 or WP_035732476.1 or WP_035733026.1

Genes: WP_026935851.1, WP_051267453.1, WP_084147452.1, WP_051266131.1, WP_026936784.1, WP_026935934.1, WP_026937576.1, WP_026936163.1, WP_026936292.1, WP_026937573.1, WP_051267207.1, WP_035731291.1, WP_051267215.1, WP_026935743.1, WP_026937208.1, WP_084147582.1, WP_026937547.1, WP_084147470.1, WP_051266183.1, WP_084147616.1, WP_026936655.1, WP_084147379.1, WP_026936453.1, WP_026937551.1, WP_051266756.1, WP_084147726.1, WP_084147449.1, WP_026937191.1, WP_051265821.1, WP_035731271.1, WP_051266143.1, WP_026936270.1, WP_026935779.1, WP_084147310.1, WP_026936860.1, WP_026935623.1, WP_026935659.1, WP_026935733.1, WP_026936679.1, WP_026936221.1, WP_026936494.1, WP_026936813.1, WP_084147373.1, WP_051266570.1, WP_084147377.1, WP_026937400.1, WP_035731859.1, WP_051266481.1, WP_026936611.1, WP_051266572.1, WP_026936825.1, WP_035733026.1, WP_084147615.1, WP_026937762.1, WP_084147311.1, WP_084147537.1, WP_026935611.1, WP_026935840.1, WP_051265879.1, WP_084147360.1, WP_051267209.1, WP_026937181.1, WP_035732000.1, WP_026937921.1, WP_026937149.1, WP_051267306.1, WP_026936542.1, WP_026937235.1, WP_026937571.1, WP_035732195.1, WP_026935933.1, WP_026937546.1, WP_026937548.1, WP_084147400.1, WP_026936598.1, WP_026937007.1, WP_035732476.1, WP_026937680.1, WP_035731642.1, WP_026936493.1, WP_051266654.1, WP_026936490.1, WP_026937483.1, WP_084147253.1, WP_026936742.1, WP_026935935.1, WP_084147296.1, WP_026936725.1, WP_084147456.1, WP_035732271.1, WP_026935654.1, WP_026937384.1, WP_051267175.1, WP_026937543.1, WP_084147464.1, WP_026936492.1, WP_026936489.1

Subsystem: Cofactor and Prosthetic Group Biosynthesis